# Phytohormone action > auxin > conjugation and degradation > indole-3-acetic acid-amido synthetase

Organism: Carpinus fangiana
Source: MapMan bin assignment (PLAZA 5.0)

Genes assigned to this bin (2):
- Cfa004609
- Cfa004080

Identifier: 11.2.3.1
Parent bin: Phytohormone action > auxin > conjugation and degradation
